Organism: Acer truncatum
Source: MapMan bin assignment (PLAZA 5.0)

Genes assigned to this bin (1):
- Atru.chr8.2352

MapMan bin: Nutrient uptake > metal homeostasis > iron > long-distance iron transport > ferric cation chelator protein (FPN)
Identifier: 25.4.2.5.2
Parent bin: Nutrient uptake > metal homeostasis > iron > long-distance iron transport
